Two-component system - Eubacterium eligens
KEGG pathway eel02020
Organism: Eubacterium eligens (Prokaryotes > Bacteria > Clostridia > Lachnospira)
The steps and any description are KEGG's general ones. This genome's genes are matched to them by orthology.
Class: Environmental Information Processing > Signal transduction

Interactions and regulation (reference wiring, genes placed by orthology):
- Key: -> activation, -| inhibition, => induced expression, =| repressed expression, --- binding, -+- dissociation, ..> indirect effect, -/- lost interaction, ... state change.
- Orthophosphate is linked to EUBELI_01630 [phoR] (relation type not given)
- EUBELI_01630 [phoR] -> EUBELI_01631 [phoB1] (phosphorylation)
- the complex of EUBELI_00835 [cheA] + EUBELI_01640 [mcp]/EUBELI_02051 [mcp]/EUBELI_20648 [mcp] + EUBELI_00366 [cheW]/EUBELI_00836 [cheW] -> EUBELI_00524 [cheY]/EUBELI_00824 [cheY]; EUBELI_00834 [cheB]; EUBELI_00882 [cheV] (phosphorylation)
- EUBELI_00834 [cheB] -| EUBELI_01640 [mcp]/EUBELI_02051 [mcp]/EUBELI_20648 [mcp] (demethylation)
- EUBELI_00932 [cheR] -> EUBELI_01640 [mcp]/EUBELI_02051 [mcp]/EUBELI_20648 [mcp] (methylation)
- EUBELI_01176 [vanSB] -> EUBELI_01503 [vanRC] (phosphorylation)
- EUBELI_01503 [vanRC] => EUBELI_20581 [vanY]
- EUBELI_01658 [nisK] -> EUBELI_01659 [nisR] (phosphorylation)
- EUBELI_01659 [nisR] => EUBELI_01658 [nisK]; EUBELI_01659 [nisR]; EUBELI_01662 [nisF]; EUBELI_01661 [nisE]; EUBELI_01660 [nisG]
- EUBELI_01710 [yesM] -> EUBELI_01711 [yesN] (phosphorylation)
- EUBELI_00230 [flgM] -| EUBELI_00840 [fliA]

Genes:
- EUBELI_01630: two-component system, OmpR family, sensor kinase [K07636; EC 2.7.13.3]
- EUBELI_01631: two-component system, OmpR family, phosphate regulon response regulator PhoB [K07658]
- EUBELI_00468: phosphate transport system substrate-binding protein [K02040]
- EUBELI_01622: 2-alkenal reductase [K04771; EC 3.4.21.107]
- EUBELI_00241: flagellin [K02406]
- EUBELI_00264: flagellin [K02406]
- EUBELI_00422: flagellin [K02406]
- EUBELI_02043: flagellar hook-associated protein 3 FlgL [K02406]
- EUBELI_00840: phosphatidylserine decarboxylase [K02405]
- EUBELI_00819: chemotaxis protein MotA [K02556]
- EUBELI_20165: two-component system, OmpR family, KDP operon response regulator KdpE [K07667]
- EUBELI_01177: two-component system, OmpR family, response regulator ResD [K07775]
- EUBELI_01522: Hypothetical protein [K07652; EC 2.7.13.3]
- EUBELI_00001: chromosomal replication initiator protein DnaA [K02313]
- EUBELI_20379: Hypothetical protein [K14982; EC 2.7.13.3]
- EUBELI_01176: Hypothetical protein [K18345; EC 2.7.13.3]
- EUBELI_01503: two-component system, OmpR family, phosphate regulon response regulator OmpR [K18349]
- EUBELI_20581: D-alanyl-D-alanine carboxypeptidase [K07260; EC 3.4.17.14]
- EUBELI_01658: Hypothetical protein [K20487; EC 2.7.13.3]
- EUBELI_01659: two-component system, OmpR family, response regulator ResD [K20488]
- EUBELI_01662: antibiotic transport system ATP-binding protein [K20490]
- EUBELI_01661: antibiotic transport system permease protein [K20491]
- EUBELI_01660: antibiotic transport system permease protein [K20492]
- EUBELI_01077: two-component system, sporulation family, response regulator, stage 0 sporulation protein A [K07699]
- EUBELI_01448: malate dehydrogenase (oxaloacetate-decarboxylating) [K00027; EC 1.1.1.38]
- EUBELI_00656: Hypothetical protein [K07813]
- EUBELI_20067: Hypothetical protein [K07813]
- EUBELI_20088: Hypothetical protein [K07813]
- EUBELI_00236: Hypothetical protein [K03563]
- EUBELI_00423: Hypothetical protein [K03563]
- EUBELI_02061: two-component system, NarL family, sensor histidine kinase DegS [K07777; EC 2.7.13.3]
- EUBELI_01983: Hypothetical protein [K02651]
- EUBELI_00609: pilus assembly protein CpaF [K02283; EC 7.4.2.8]
- EUBELI_01986: pilus assembly protein CpaF [K02283; EC 7.4.2.8]
- EUBELI_01985: Hypothetical protein [K12510]
- EUBELI_01984: Hypothetical protein [K12511]
- EUBELI_00585: nitrogen regulatory protein P-II 1 [K04751]
- EUBELI_01823: nitrogen regulatory protein P-II 1 [K04751]
- EUBELI_00431: glutamine synthetase [K01915; EC 6.3.1.2]
- EUBELI_01835: glutamine synthetase [K01915; EC 6.3.1.2]
- EUBELI_00791: Hypothetical protein [K02650]
- EUBELI_00932: chemotaxis protein methyltransferase CheR [K00575; EC 2.1.1.80]
- EUBELI_01640: methyl-accepting chemotaxis protein [K03406]
- EUBELI_02051: methyl-accepting chemotaxis protein [K03406]
- EUBELI_20648: methyl-accepting chemotaxis protein [K03406]
- EUBELI_00366: purine-binding chemotaxis protein CheW [K03408]
- EUBELI_00836: purine-binding chemotaxis protein CheW [K03408]
- EUBELI_00835: two-component system, chemotaxis family, sensor kinase CheA [K03407; EC 2.7.13.3]
- EUBELI_00524: two-component system, chemotaxis family, response regulator CheY [K03413]
- EUBELI_00824: two-component system, chemotaxis family, response regulator CheY [K03413]
- EUBELI_00834: Hypothetical protein [K03412; EC 3.1.1.61, 3.5.1.44]
- EUBELI_00882: two-component system, chemotaxis family, response regulator CheV [K03415]
- EUBELI_20500: Hypothetical protein [K11443]
- EUBELI_20229: Hypothetical protein [K11688]
- EUBELI_20228: Hypothetical protein [K11689]
- EUBELI_20227: Hypothetical protein [K11690]
- EUBELI_01710: two-component system, sensor histidine kinase YesM [K07718; EC 2.7.13.3]
- EUBELI_01711: two-component system, response regulator YesN [K07720]
- EUBELI_00219: protein-tyrosine phosphatase [K25307; EC 3.1.3.48]
- EUBELI_00249: UDP-N-acetylglucosamine 2-epimerase [K01791; EC 5.1.3.14]
- EUBELI_01174: Carbohydrate Esterase Family 8-like pectin methylesterase [K01051; EC 3.1.1.11]
- EUBELI_20587: Glycoside Hydrolase Family 5 candidate endoglucanase [K01179; EC 3.2.1.4]
- EUBELI_20567: Hypothetical protein [K20976]
- EUBELI_00230: Hypothetical protein [K02398]
